Glyoxylate cycle in Smittium mucronatum

Class: Carbohydrate metabolism. Proteins placed by automatic annotation (unreviewed entries).

Sub-pathway: (S)-malate from isocitrate
Step 2 of 2: malate synthase (EC 2.3.3.9). Genes: AYI68_g1037 (A0A1R0H6S5)
  glyoxylate + acetyl-CoA + H2O = (S)-malate + CoA + H(+) [RHEA:18181]
